Pathway: Histidine metabolism - Staphylococcus argenteus
KEGG pathway suh00340
Organism: Staphylococcus argenteus (Prokaryotes > Bacteria > Bacilli > Staphylococcus)
The steps and any description are KEGG's general ones. This genome's genes are matched to them by orthology.
Class: Metabolism > Amino acid metabolism

[Histidine degradation, histidine => N-formiminoglutamate => glutamate (module M00045, complete in this genome)]
(1) L-Histidine => Urocanate. L-Histidine <=> Urocanate + Ammonia (R01168, EC 4.3.1.3). Catalysed by histidine ammonia-lyase: SAMSHR1132_00080.
(2) Urocanate => 4-Imidazolone-5-propanoate. 4-Imidazolone-5-propanoate <=> Urocanate + H2O (R02914, EC 4.2.1.49). Catalysed by urocanate hydratase: SAMSHR1132_21560.
(3) 4-Imidazolone-5-propanoate => N-Formimino-L-glutamate. 4-Imidazolone-5-propanoate + H2O <=> N-Formimino-L-glutamate (R02288, EC 3.5.2.7). Catalysed by imidazolonepropionase: SAMSHR1132_21550.
(4) N-Formimino-L-glutamate => N-Formyl-L-glutamate. Reaction R02286. No gene is listed for this step.
(5) N-Formyl-L-glutamate => L-Glutamate. Reaction R00525. No gene is listed for this step.
* Alternative to steps 4-5: N-Formimino-L-glutamate => L-Glutamate. N-Formimino-L-glutamate + H2O <=> L-Glutamate + Formamide (R02285, EC 3.5.3.8). Catalysed by formiminoglutamase: SAMSHR1132_21590.

[Histidine biosynthesis, PRPP => histidine (module M00026, partly present)]
(1) 5-Phospho-alpha-D-ribose 1-diphosphate <=> 1-(5-Phospho-D-ribosyl)-ATP. 1-(5-Phospho-D-ribosyl)-ATP + Diphosphate <=> ATP + 5-Phospho-alpha-D-ribose 1-diphosphate (R01071, EC 2.4.2.17). Catalysed by ATP phosphoribosyltransferase: SAMSHR1132_25060.
(2) 1-(5-Phospho-D-ribosyl)-ATP => Phosphoribosyl-AMP. 1-(5-Phospho-D-ribosyl)-ATP + H2O <=> Phosphoribosyl-AMP + Diphosphate (R04035, EC 3.6.1.31). Catalysed by phosphoribosyl-AMP cyclohydrolase / phosphoribosyl-ATP pyrophosphohydrolase: SAMSHR1132_24990.
(3) Phosphoribosyl-AMP => 5-(5-Phospho-D-ribosylaminoformimino)-1-(5-phosphoribosyl)-imidazole-4-carboxamide. Phosphoribosyl-AMP + H2O <=> 5-(5-Phospho-D-ribosylaminoformimino)-1-(5-phosphoribosyl)-imidazole-4-carboxamide (R04037, EC 3.5.4.19). Catalysed by phosphoribosyl-AMP cyclohydrolase / phosphoribosyl-ATP pyrophosphohydrolase: SAMSHR1132_24990.
(4) 5-(5-Phospho-D-ribosylaminoformimino)-1-(5-phosphoribosyl)-imidazole-4-carboxamide <=> N-(5'-Phospho-D-1'-ribulosylformimino)-5-amino-1-(5''-phospho-D-ribosyl)-4-imidazolecarboxamide (R04640, EC 5.3.1.16). Catalysed by phosphoribosylformimino-5-aminoimidazole carboxamide ribotide isomerase: SAMSHR1132_25010.
(5) N-(5'-Phospho-D-1'-ribulosylformimino)-5-amino-1-(5''-phospho-D-ribosyl)-4-imidazolecarboxamide => D-erythro-1-(Imidazol-4-yl)glycerol 3-phosphate. N-(5'-Phospho-D-1'-ribulosylformimino)-5-amino-1-(5''-phospho-D-ribosyl)-4-imidazolecarboxamide + L-Glutamine <=> D-erythro-1-(Imidazol-4-yl)glycerol 3-phosphate + 1-(5'-Phosphoribosyl)-5-amino-4-imidazolecarboxamide + L-Glutamate (R04558, EC 4.3.2.10). Catalysed by imidazole glycerol-phosphate synthase subunit HisF: SAMSHR1132_25000; imidazole glycerol-phosphate synthase subunit HisH: SAMSHR1132_25020.
(6) D-erythro-1-(Imidazol-4-yl)glycerol 3-phosphate => 3-(Imidazol-4-yl)-2-oxopropyl phosphate. D-erythro-1-(Imidazol-4-yl)glycerol 3-phosphate <=> 3-(Imidazol-4-yl)-2-oxopropyl phosphate + H2O (R03457, EC 4.2.1.19). Catalysed by imidazoleglycerol-phosphate dehydratase: SAMSHR1132_25030.
(7) 3-(Imidazol-4-yl)-2-oxopropyl phosphate <=> L-Histidinol phosphate. L-Histidinol phosphate + 2-Oxoglutarate <=> 3-(Imidazol-4-yl)-2-oxopropyl phosphate + L-Glutamate (R03243, EC 2.6.1.9). Catalysed by histidinol-phosphate aminotransferase: SAMSHR1132_06690, SAMSHR1132_25040.
(8) L-Histidinol phosphate => L-Histidinol. Reaction R03013. No gene is listed for this step.
(9) L-Histidinol => L-Histidinal. L-Histidinol + NAD+ <=> L-Histidinal + NADH + H+ (R03012, EC 1.1.1.23). Catalysed by histidinol dehydrogenase: SAMSHR1132_25050.
(10) L-Histidinal => L-Histidine. L-Histidinal + H2O + NAD+ <=> L-Histidine + NADH + H+ (R01163, EC 1.1.1.23). Catalysed by histidinol dehydrogenase: SAMSHR1132_25050.

[Further reactions]
* Imidazole-4-acetaldehyde => Imidazole-4-acetate. Imidazole-4-acetaldehyde + NAD+ + H2O <=> Imidazole-4-acetate + NADH + H+ (R04065, EC 1.2.1.3). Catalysed by aldehyde dehydrogenase (NAD+): SAMSHR1132_01410, SAMSHR1132_19450.

[Modules complete in this genome]
* Histidine degradation, histidine => N-formiminoglutamate => glutamate (M00045)
